DNA damage response > DNA damage sensing and signalling > DNA damage checkpoint activation > checkpoint activation factor (MEI1)
Calamus simplicifolius, MapMan bin assignment (PLAZA 5.0)

Identifier: 14.1.3.4
Parent bin: DNA damage response > DNA damage sensing and signalling > DNA damage checkpoint activation

Genes assigned to this bin (1):
- CALSI_Maker00047671
